superpathway of geranylgeranyl diphosphate biosynthesis II (via MEP)

Organism: Brassica rapa FPsc
Source: Brapa_fpscCyc enzyme list, placed on PMN pathways by enzyme name (computationally predicted pathway/genome database)

Identifier: PWY-5121
Synonyms: GGPP biosynthesis II (plastidic)
Pathway class: Diterpenoid Biosynthesis; Geranylgeranyl Diphosphate Biosynthesis
Sub-pathways: geranylgeranyl diphosphate biosynthesis; trans, trans-farnesyl diphosphate biosynthesis; methylerythritol phosphate pathway I
Evidence in the reference record: computational

Summary (from the reference record of this pathway):
Geranylgeranyl diphosphate (also known as geranylgeranyl pyrophosphate, or GGPP) is a crucial compound involved in the biosynthesis of a number of classes of metabolites and geranylgeranyl diphosphate is also used in posttranslational modifications of proteins (geranylgeranylation) which is important for membrane adhesion as well as the function of some proteins [PMID 11500541, 16183844]. In Arabidopsis, GGPP can be made in the cytosol, via mevalonate (shown in superpathway of geranylgeranyldiphosphate biosynthesis I (via mevalonate)) or in the plastid, via MEP, (depicted in this pathway). The GGPP made in these different locations has different fates. In plants, cytosolic GGPP is mainly used in the geranylgeranylation of proteins [PMID 12427975]. The GGPP synthesized in the plastids is an intermediate in the biosynthesis of essentail compounds such as chlorophylls, carotenoids, tocopherols, plastoquinones, and gibberellins [PMID 12427975], as well as a variety of secondary metabolites. GGPP may be synthesized from (2E,6E)-farnesyl diphosphate either by dedicated enzymes, such as the farnesyltranstransferase of Saccharomyces cerevisiae S288C, or by the action of polyprenyl transferases such as the solanesyl diphosphate synthase from Rhodobacter capsulatus or octaprenyl diphosphate synthase from Escherichia coli K12. It should be noted that the building blocks for (2E,6E)-farnesyl diphosphate are synthesized in different organisms by different pathways. While most eukaryotes and some bacteria use the mevalonate pathway I, most bacteria, as well as green algae utilize the methylerythritol phosphate pathway I (as described in the two superpathways superpathway of geranylgeranyldiphosphate biosynthesis I (via mevalonate) and superpathway of geranylgeranyl diphosphate biosynthesis II (via MEP)).

Steps:
[trans, trans-farnesyl diphosphate biosynthesis]
1. prenyl diphosphate <=> 3-methylbut-3-en-1-yl diphosphate (EC 5.3.3.2; IPPISOM-RXN)
   enzyme: isopentenyl-diphosphate Delta-isomerase, encoded by Brara.C03007, Brara.E03561, Brara.G02065, Brara.G03684, Brara.A03864, Brara.C00723
2. prenyl diphosphate + 3-methylbut-3-en-1-yl diphosphate => geranyl diphosphate + diphosphate (EC 2.5.1.1; GPPSYN-RXN)
   enzyme: geranyl diphosphate synthase, encoded by Brara.K00702, Brara.I01092, Brara.C03775, Brara.K01292, Brara.F03517, Brara.H01695, Brara.B03004, Brara.E00961, Brara.E02189, Brara.E02672, Brara.A00190, Brara.C01749, Brara.C03530, Brara.D01424, Brara.I04518
3. geranyl diphosphate + 3-methylbut-3-en-1-yl diphosphate => (2E,6E)-farnesyl diphosphate + diphosphate (EC 2.5.1.10; FPPSYN-RXN)
   enzyme: farnesyl diphosphate synthase, encoded by Brara.K00702, Brara.I01092, Brara.C03775, Brara.K01292, Brara.F03517, Brara.H01695, Brara.B03004, Brara.E02189, Brara.E02672, Brara.A00190, Brara.C03530, Brara.D01424, Brara.I04518
   follows step 1
[geranylgeranyl diphosphate biosynthesis]
4. (2E,6E)-farnesyl diphosphate + 3-methylbut-3-en-1-yl diphosphate => geranylgeranyl diphosphate + diphosphate (EC 2.5.1.29; FARNESYLTRANSTRANSFERASE-RXN)
   enzyme: geranylgeranyl diphosphate synthase, encoded by Brara.K00702, Brara.F01193, Brara.I01092, Brara.C03775, Brara.K01292, Brara.G03590, Brara.H01695, Brara.E02189, Brara.E02672, Brara.A00190, Brara.C03530, Brara.A00007, Brara.D01424, Brara.I04518
[methylerythritol phosphate pathway I]
5. H+ + pyruvate + D-glyceraldehyde 3-phosphate => 1-deoxy-D-xylulose 5-phosphate + CO2 (EC 2.2.1.7; DXS-RXN)
   enzyme: 1-deoxy-D-xylulose-5-phosphate synthase, encoded by Brara.C04444, Brara.C03837, Brara.A01976, Brara.J02235
6. 1-deoxy-D-xylulose 5-phosphate + NADPH + H+ => 2-C-methyl-D-erythritol 4-phosphate + NADP+ (EC 1.1.1.267; DXPREDISOM-RXN)
   enzyme: 1-deoxy-D-xylulose 5-phosphate reductoisomerase, encoded by Brara.F02185, Brara.I00705
7. H+ + 2-C-methyl-D-erythritol 4-phosphate + CTP => 4-(cytidine 5'-diphospho)-2-C-methyl-D-erythritol + diphosphate (EC 2.7.7.60; 2.7.7.60-RXN)
   enzyme: 2-C-methyl-D-erythritol 4-phosphate cytidylyltransferase, encoded by Brara.B03115
8. 4-(cytidine 5'-diphospho)-2-C-methyl-D-erythritol + ATP => H+ + 2-phospho-4-(cytidine 5'-diphospho)-2-C-methyl-D-erythritol + ADP (EC 2.7.1.148; 2.7.1.148-RXN)
   enzyme: 4-(cytidine 5'-diphospho)-2-C-methyl-D-erythritol kinase, encoded by Brara.G01289
9. 2-phospho-4-(cytidine 5'-diphospho)-2-C-methyl-D-erythritol => 2-C-methyl-D-erythritol-2,4-cyclodiphosphate + CMP (EC 4.6.1.12; RXN0-302)
   enzyme: 2-C-methyl-D-erythritol 2,4-cyclodiphosphate synthase, encoded by Brara.I01268, Brara.I01366
10. 2-C-methyl-D-erythritol-2,4-cyclodiphosphate + a reduced flavodoxin => (E)-4-hydroxy-3-methylbut-2-en-1-yl diphosphate + an oxidized flavodoxin + H2O + H+ (EC 1.17.7.3; RXN-15878)
   no enzyme is linked to this step in the database
11. (E)-4-hydroxy-3-methylbut-2-en-1-yl diphosphate + 2 reduced ferredoxin [iron-sulfur] cluster + 2 H+ => 3-methylbut-3-en-1-yl diphosphate + 2 oxidized ferredoxin [iron-sulfur] cluster + H2O (EC 1.17.7.4; ISPH2-RXN)
   enzyme: isopentenyl-diphosphate:NAD(P)+ oxidoreductase, encoded by Brara.H01210, Brara.A00385
12. (E)-4-hydroxy-3-methylbut-2-en-1-yl diphosphate + 2 reduced ferredoxin [iron-sulfur] cluster + 2 H+ => prenyl diphosphate + 2 oxidized ferredoxin [iron-sulfur] cluster + H2O (EC 1.17.7.4; RXN0-884)
   enzyme: dimethylallyl-diphosphate:NAD(P)+ oxidoreductase, encoded by Brara.H01210, Brara.A00385
   follows step 10

Genes (36): Brara.C03007, Brara.E03561, Brara.G02065, Brara.G03684, Brara.A03864, Brara.C00723, Brara.K00702, Brara.I01092, Brara.C03775, Brara.K01292, Brara.F03517, Brara.H01695, Brara.B03004, Brara.E00961, Brara.E02189, Brara.E02672, Brara.A00190, Brara.C01749, Brara.C03530, Brara.D01424, Brara.I04518, Brara.F01193, Brara.G03590, Brara.A00007, Brara.C04444, Brara.C03837, Brara.A01976, Brara.J02235, Brara.F02185, Brara.I00705, Brara.B03115, Brara.G01289, Brara.I01268, Brara.I01366, Brara.H01210, Brara.A00385
